Organism: Musa acuminata
Source: PlantRegMap
Method: promoter scan with the factor's binding motif, no further support

Genes with the motif in their promoter (854):
GSMUA_Achr10G00090_001, GSMUA_Achr10G00332_001, GSMUA_Achr10G01140_001, GSMUA_Achr10G01220_001, GSMUA_Achr10G02100_001, GSMUA_Achr10G02310_001, GSMUA_Achr10G02350_001, GSMUA_Achr10G02570_001, GSMUA_Achr10G02860_001, GSMUA_Achr10G03670_001, GSMUA_Achr10G04300_001, GSMUA_Achr10G05270_001, GSMUA_Achr10G05370_001, GSMUA_Achr10G05540_001, GSMUA_Achr10G06030_001, GSMUA_Achr10G06802_001, GSMUA_Achr10G06813_001, GSMUA_Achr10G06900_001, GSMUA_Achr10G07680_001, GSMUA_Achr10G08370_001, GSMUA_Achr10G09200_001, GSMUA_Achr10G09260_001, GSMUA_Achr10G09350_001, GSMUA_Achr10G09600_001, GSMUA_Achr10G10310_001,
GSMUA_Achr10G10650_001, GSMUA_Achr10G11060_001, GSMUA_Achr10G12250_001, GSMUA_Achr10G12500_001, GSMUA_Achr10G13460_001, GSMUA_Achr10G13920_001, GSMUA_Achr10G14610_001, GSMUA_Achr10G16290_001, GSMUA_Achr10G16390_001, GSMUA_Achr10G16400_001, GSMUA_Achr10G16430_001, GSMUA_Achr10G17990_001, GSMUA_Achr10G18060_001, GSMUA_Achr10G18070_001, GSMUA_Achr10G18160_001, GSMUA_Achr10G19050_001, GSMUA_Achr10G19170_001, GSMUA_Achr10G19310_001, GSMUA_Achr10G19350_001, GSMUA_Achr10G19380_001, GSMUA_Achr10G19570_001, GSMUA_Achr10G20370_001, GSMUA_Achr10G20640_001, GSMUA_Achr10G20990_001, GSMUA_Achr10G21440_001,
GSMUA_Achr10G21610_001, GSMUA_Achr10G22140_001, GSMUA_Achr10G22590_001, GSMUA_Achr10G23960_001, GSMUA_Achr10G24890_001, GSMUA_Achr10G25570_001, GSMUA_Achr10G26480_001, GSMUA_Achr10G26582_001, GSMUA_Achr10G26583_001, GSMUA_Achr10G26682_001, GSMUA_Achr10G26700_001, GSMUA_Achr10G28590_001, GSMUA_Achr10G28720_001, GSMUA_Achr10G29010_001, GSMUA_Achr10G29070_001, GSMUA_Achr10G29080_001, GSMUA_Achr10G29090_001, GSMUA_Achr10G29250_001, GSMUA_Achr10G29820_001, GSMUA_Achr10G30440_001, GSMUA_Achr10G30470_001, GSMUA_Achr10G30750_001, GSMUA_Achr10G31300_001, GSMUA_Achr10G31340_001, GSMUA_Achr10G31390_001,
GSMUA_Achr11G01330_001, GSMUA_Achr11G01400_001, GSMUA_Achr11G01530_001, GSMUA_Achr11G01610_001, GSMUA_Achr11G02870_001, GSMUA_Achr11G04470_001, GSMUA_Achr11G04700_001, GSMUA_Achr11G04950_001, GSMUA_Achr11G05060_001, GSMUA_Achr11G05630_001, GSMUA_Achr11G05950_001, GSMUA_Achr11G06480_001, GSMUA_Achr11G06500_001, GSMUA_Achr11G07030_001, GSMUA_Achr11G07170_001, GSMUA_Achr11G07210_001, GSMUA_Achr11G07280_001, GSMUA_Achr11G07390_001, GSMUA_Achr11G07540_001, GSMUA_Achr11G07880_001, GSMUA_Achr11G09060_001, GSMUA_Achr11G09250_001, GSMUA_Achr11G09830_001, GSMUA_Achr11G10090_001, GSMUA_Achr11G10430_001,
GSMUA_Achr11G10480_001, GSMUA_Achr11G10840_001, GSMUA_Achr11G11910_001, GSMUA_Achr11G12080_001, GSMUA_Achr11G12110_001, GSMUA_Achr11G12220_001, GSMUA_Achr11G12430_001, GSMUA_Achr11G12470_001, GSMUA_Achr11G12890_001, GSMUA_Achr11G13020_001, GSMUA_Achr11G13860_001, GSMUA_Achr11G14090_001, GSMUA_Achr11G14160_001, GSMUA_Achr11G14260_001, GSMUA_Achr11G14370_001, GSMUA_Achr11G14650_001, GSMUA_Achr11G14870_001, GSMUA_Achr11G15140_001, GSMUA_Achr11G15250_001, GSMUA_Achr11G15290_001, GSMUA_Achr11G15480_001, GSMUA_Achr11G16140_001, GSMUA_Achr11G16420_001, GSMUA_Achr11G17010_001, GSMUA_Achr11G17260_001,
GSMUA_Achr11G18170_001, GSMUA_Achr11G18180_001, GSMUA_Achr11G19650_001, GSMUA_Achr11G20560_001, GSMUA_Achr11G20680_001, GSMUA_Achr11G21350_001, GSMUA_Achr11G21380_001, GSMUA_Achr11G21670_001, GSMUA_Achr11G21870_001, GSMUA_Achr11G23090_001, GSMUA_Achr11G23870_001, GSMUA_Achr11G23920_001, GSMUA_Achr11G24780_001, GSMUA_Achr11G24850_001, GSMUA_Achr11G24920_001, GSMUA_Achr11G25192_001, GSMUA_Achr11G25670_001, GSMUA_Achr11G25920_001, GSMUA_Achr11G25930_001, GSMUA_Achr11G25990_001, GSMUA_Achr11G26030_001, GSMUA_Achr11G26060_001, GSMUA_Achr1G00240_001, GSMUA_Achr1G00980_001, GSMUA_Achr1G01010_001,
GSMUA_Achr1G01390_001, GSMUA_Achr1G01420_001, GSMUA_Achr1G02010_001, GSMUA_Achr1G02180_001, GSMUA_Achr1G02930_001, GSMUA_Achr1G03190_001, GSMUA_Achr1G04030_001, GSMUA_Achr1G04480_001, GSMUA_Achr1G04520_001, GSMUA_Achr1G04720_001, GSMUA_Achr1G04790_001, GSMUA_Achr1G05970_001, GSMUA_Achr1G06170_001, GSMUA_Achr1G07770_001, GSMUA_Achr1G08320_001, GSMUA_Achr1G08370_001, GSMUA_Achr1G08440_001, GSMUA_Achr1G08460_001, GSMUA_Achr1G08470_001, GSMUA_Achr1G08750_001, GSMUA_Achr1G09180_001, GSMUA_Achr1G09980_001, GSMUA_Achr1G10270_001, GSMUA_Achr1G10460_001, GSMUA_Achr1G10560_001,
GSMUA_Achr1G10960_001, GSMUA_Achr1G12880_001, GSMUA_Achr1G12900_001, GSMUA_Achr1G13100_001, GSMUA_Achr1G13190_001, GSMUA_Achr1G13990_001, GSMUA_Achr1G14020_001, GSMUA_Achr1G14100_001, GSMUA_Achr1G14440_001, GSMUA_Achr1G14530_001, GSMUA_Achr1G14970_001, GSMUA_Achr1G16160_001, GSMUA_Achr1G16550_001, GSMUA_Achr1G17400_001, GSMUA_Achr1G17960_001, GSMUA_Achr1G18790_001, GSMUA_Achr1G18970_001, GSMUA_Achr1G19620_001, GSMUA_Achr1G19940_001, GSMUA_Achr1G20070_001, GSMUA_Achr1G20290_001, GSMUA_Achr1G20330_001, GSMUA_Achr1G20700_001, GSMUA_Achr1G20890_001, GSMUA_Achr1G21580_001,
GSMUA_Achr1G21590_001, GSMUA_Achr1G22340_001, GSMUA_Achr1G22600_001, GSMUA_Achr1G22960_001, GSMUA_Achr1G23230_001, GSMUA_Achr1G24040_001, GSMUA_Achr1G24090_001, GSMUA_Achr1G25250_001, GSMUA_Achr1G25470_001, GSMUA_Achr1G25480_001, GSMUA_Achr1G25790_001, GSMUA_Achr1G26300_001, GSMUA_Achr1G26490_001, GSMUA_Achr1G26580_001, GSMUA_Achr1G26610_001, GSMUA_Achr1G26690_001, GSMUA_Achr1G26730_001, GSMUA_Achr1G26800_001, GSMUA_Achr1G26870_001, GSMUA_Achr1G27090_001, GSMUA_Achr1G27140_001, GSMUA_Achr1G27230_001, GSMUA_Achr1G27280_001, GSMUA_Achr1G27310_001, GSMUA_Achr2G00760_001,
GSMUA_Achr2G01220_001, GSMUA_Achr2G01230_001, GSMUA_Achr2G01260_001, GSMUA_Achr2G01310_001, GSMUA_Achr2G01372_001, GSMUA_Achr2G01540_001, GSMUA_Achr2G02110_001, GSMUA_Achr2G02490_001, GSMUA_Achr2G02510_001, GSMUA_Achr2G02910_001, GSMUA_Achr2G02950_001, GSMUA_Achr2G04120_001, GSMUA_Achr2G04550_001, GSMUA_Achr2G04670_001, GSMUA_Achr2G04680_001, GSMUA_Achr2G04790_001, GSMUA_Achr2G04820_001, GSMUA_Achr2G05040_001, GSMUA_Achr2G05300_001, GSMUA_Achr2G05520_001, GSMUA_Achr2G05620_001, GSMUA_Achr2G05950_001, GSMUA_Achr2G07230_001, GSMUA_Achr2G08120_001, GSMUA_Achr2G10110_001,
GSMUA_Achr2G10430_001, GSMUA_Achr2G10980_001, GSMUA_Achr2G11180_001, GSMUA_Achr2G12060_001, GSMUA_Achr2G12110_001, GSMUA_Achr2G13040_001, GSMUA_Achr2G13590_001, GSMUA_Achr2G13780_001, GSMUA_Achr2G14280_001, GSMUA_Achr2G14610_001, GSMUA_Achr2G14790_001, GSMUA_Achr2G14890_001, GSMUA_Achr2G15430_001, GSMUA_Achr2G15780_001, GSMUA_Achr2G15900_001, GSMUA_Achr2G15980_001, GSMUA_Achr2G15990_001, GSMUA_Achr2G16870_001, GSMUA_Achr2G17010_001, GSMUA_Achr2G17480_001, GSMUA_Achr2G17490_001, GSMUA_Achr2G17850_001, GSMUA_Achr2G18370_001, GSMUA_Achr2G18470_001, GSMUA_Achr2G19830_001,
GSMUA_Achr2G19870_001, GSMUA_Achr2G20240_001, GSMUA_Achr2G20250_001, GSMUA_Achr2G20632_001, GSMUA_Achr2G20750_001, GSMUA_Achr2G21060_001, GSMUA_Achr2G21140_001, GSMUA_Achr2G21380_001, GSMUA_Achr2G21860_001, GSMUA_Achr2G21980_001, GSMUA_Achr2G22270_001, GSMUA_Achr2G23130_001, GSMUA_Achr3G00590_001, GSMUA_Achr3G00620_001, GSMUA_Achr3G01180_001, GSMUA_Achr3G02090_001, GSMUA_Achr3G02470_001, GSMUA_Achr3G02480_001, GSMUA_Achr3G02850_001, GSMUA_Achr3G03280_001, GSMUA_Achr3G03340_001, GSMUA_Achr3G03880_001, GSMUA_Achr3G03890_001, GSMUA_Achr3G05550_001, GSMUA_Achr3G05660_001,
GSMUA_Achr3G05960_001, GSMUA_Achr3G06140_001, GSMUA_Achr3G06290_001, GSMUA_Achr3G06600_001, GSMUA_Achr3G07690_001, GSMUA_Achr3G07950_001, GSMUA_Achr3G08030_001, GSMUA_Achr3G08060_001, GSMUA_Achr3G08080_001, GSMUA_Achr3G08412_001, GSMUA_Achr3G08440_001, GSMUA_Achr3G08720_001, GSMUA_Achr3G09260_001, GSMUA_Achr3G09513_001, GSMUA_Achr3G09710_001, GSMUA_Achr3G09810_001, GSMUA_Achr3G10270_001, GSMUA_Achr3G10370_001, GSMUA_Achr3G10800_001, GSMUA_Achr3G10930_001, GSMUA_Achr3G11020_001, GSMUA_Achr3G11360_001, GSMUA_Achr3G12690_001, GSMUA_Achr3G14370_001, GSMUA_Achr3G14470_001,
GSMUA_Achr3G14950_001, GSMUA_Achr3G15120_001, GSMUA_Achr3G15230_001, GSMUA_Achr3G15870_001, GSMUA_Achr3G15920_001, GSMUA_Achr3G17320_001, GSMUA_Achr3G17720_001, GSMUA_Achr3G18290_001, GSMUA_Achr3G18400_001, GSMUA_Achr3G18450_001, GSMUA_Achr3G18840_001, GSMUA_Achr3G18892_001, GSMUA_Achr3G19010_001, GSMUA_Achr3G19120_001, GSMUA_Achr3G19190_001, GSMUA_Achr3G19690_001, GSMUA_Achr3G19770_001, GSMUA_Achr3G20410_001, GSMUA_Achr3G20880_001, GSMUA_Achr3G20890_001, GSMUA_Achr3G20900_001, GSMUA_Achr3G21970_001, GSMUA_Achr3G22210_001, GSMUA_Achr3G22520_001, GSMUA_Achr3G22710_001,
GSMUA_Achr3G23030_001, GSMUA_Achr3G23550_001, GSMUA_Achr3G23720_001, GSMUA_Achr3G23962_001, GSMUA_Achr3G24540_001, GSMUA_Achr3G25120_001, GSMUA_Achr3G27140_001, GSMUA_Achr3G27260_001, GSMUA_Achr3G27750_001, GSMUA_Achr3G27920_001, GSMUA_Achr3G28060_001, GSMUA_Achr3G28980_001, GSMUA_Achr3G29000_001, GSMUA_Achr3G29400_001, GSMUA_Achr3G29410_001, GSMUA_Achr3G30370_001, GSMUA_Achr4G00510_001, GSMUA_Achr4G00860_001, GSMUA_Achr4G00900_001, GSMUA_Achr4G01730_001, GSMUA_Achr4G03192_001, GSMUA_Achr4G03260_001, GSMUA_Achr4G03520_001, GSMUA_Achr4G04530_001, GSMUA_Achr4G05060_001,
GSMUA_Achr4G05070_001, GSMUA_Achr4G05630_001, GSMUA_Achr4G05680_001, GSMUA_Achr4G05700_001, GSMUA_Achr4G05810_001, GSMUA_Achr4G06530_001, GSMUA_Achr4G06930_001, GSMUA_Achr4G07530_001, GSMUA_Achr4G07740_001, GSMUA_Achr4G08000_001, GSMUA_Achr4G08040_001, GSMUA_Achr4G08760_001, GSMUA_Achr4G08810_001, GSMUA_Achr4G09020_001, GSMUA_Achr4G11440_001, GSMUA_Achr4G11660_001, GSMUA_Achr4G13100_001, GSMUA_Achr4G13550_001, GSMUA_Achr4G13560_001, GSMUA_Achr4G13700_001, GSMUA_Achr4G14000_001, GSMUA_Achr4G14980_001, GSMUA_Achr4G15440_001, GSMUA_Achr4G16060_001, GSMUA_Achr4G16920_001,
GSMUA_Achr4G17930_001, GSMUA_Achr4G18220_001, GSMUA_Achr4G18470_001, GSMUA_Achr4G18620_001, GSMUA_Achr4G18880_001, GSMUA_Achr4G18950_001, GSMUA_Achr4G19070_001, GSMUA_Achr4G19610_001, GSMUA_Achr4G19700_001, GSMUA_Achr4G20170_001, GSMUA_Achr4G21290_001, GSMUA_Achr4G22860_001, GSMUA_Achr4G23580_001, GSMUA_Achr4G23880_001, GSMUA_Achr4G24390_001, GSMUA_Achr4G25030_001, GSMUA_Achr4G25160_001, GSMUA_Achr4G26220_001, GSMUA_Achr4G26890_001, GSMUA_Achr4G27230_001, GSMUA_Achr4G28100_001, GSMUA_Achr4G28110_001, GSMUA_Achr4G28480_001, GSMUA_Achr4G30130_001, GSMUA_Achr4G30190_001,
GSMUA_Achr4G30390_001, GSMUA_Achr4G30620_001, GSMUA_Achr4G30980_001, GSMUA_Achr4G31040_001, GSMUA_Achr4G31680_001, GSMUA_Achr4G31730_001, GSMUA_Achr4G32740_001, GSMUA_Achr4G32960_001, GSMUA_Achr4G33060_001, GSMUA_Achr4G33070_001, GSMUA_Achr4G33640_001, GSMUA_Achr5G00190_001, GSMUA_Achr5G00500_001, GSMUA_Achr5G00700_001, GSMUA_Achr5G02390_001, GSMUA_Achr5G02660_001, GSMUA_Achr5G02750_001, GSMUA_Achr5G03020_001, GSMUA_Achr5G03170_001, GSMUA_Achr5G03380_001, GSMUA_Achr5G04060_001, GSMUA_Achr5G04380_001, GSMUA_Achr5G04600_001, GSMUA_Achr5G05520_001, GSMUA_Achr5G05660_001,
GSMUA_Achr5G06420_001, GSMUA_Achr5G06620_001, GSMUA_Achr5G06820_001, GSMUA_Achr5G06830_001, GSMUA_Achr5G06880_001, GSMUA_Achr5G07100_001, GSMUA_Achr5G07680_001, GSMUA_Achr5G08130_001, GSMUA_Achr5G08560_001, GSMUA_Achr5G08760_001, GSMUA_Achr5G09590_001, GSMUA_Achr5G10170_001, GSMUA_Achr5G10560_001, GSMUA_Achr5G10793_001, GSMUA_Achr5G10794_001, GSMUA_Achr5G11660_001, GSMUA_Achr5G12160_001, GSMUA_Achr5G12480_001, GSMUA_Achr5G13110_001, GSMUA_Achr5G13660_001, GSMUA_Achr5G13750_001, GSMUA_Achr5G15150_001, GSMUA_Achr5G15650_001, GSMUA_Achr5G16592_001, GSMUA_Achr5G16593_001,
GSMUA_Achr5G16980_001, GSMUA_Achr5G17310_001, GSMUA_Achr5G18470_001, GSMUA_Achr5G20010_001, GSMUA_Achr5G20020_001, GSMUA_Achr5G20060_001, GSMUA_Achr5G20500_001, GSMUA_Achr5G20670_001, GSMUA_Achr5G20980_001, GSMUA_Achr5G21060_001, GSMUA_Achr5G21810_001, GSMUA_Achr5G22200_001, GSMUA_Achr5G22480_001, GSMUA_Achr5G22520_001, GSMUA_Achr5G23230_001, GSMUA_Achr5G23450_001, GSMUA_Achr5G24520_001, GSMUA_Achr5G25140_001, GSMUA_Achr5G26300_001, GSMUA_Achr5G27670_001, GSMUA_Achr5G28220_001, GSMUA_Achr5G28800_001, GSMUA_Achr5G29330_001, GSMUA_Achr5G29570_001, GSMUA_Achr6G00430_001,
GSMUA_Achr6G01180_001, GSMUA_Achr6G01760_001, GSMUA_Achr6G01890_001, GSMUA_Achr6G02340_001, GSMUA_Achr6G02510_001, GSMUA_Achr6G03140_001, GSMUA_Achr6G03630_001, GSMUA_Achr6G05230_001, GSMUA_Achr6G05660_001, GSMUA_Achr6G05810_001, GSMUA_Achr6G06100_001, GSMUA_Achr6G06600_001, GSMUA_Achr6G07920_001, GSMUA_Achr6G08130_001, GSMUA_Achr6G08200_001, GSMUA_Achr6G08330_001, GSMUA_Achr6G09460_001, GSMUA_Achr6G09970_001, GSMUA_Achr6G10200_001, GSMUA_Achr6G10320_001, GSMUA_Achr6G10750_001, GSMUA_Achr6G10970_001, GSMUA_Achr6G11700_001, GSMUA_Achr6G11890_001, GSMUA_Achr6G12150_001,
GSMUA_Achr6G12520_001, GSMUA_Achr6G13782_001, GSMUA_Achr6G14060_001, GSMUA_Achr6G14210_001, GSMUA_Achr6G14310_001, GSMUA_Achr6G14850_001, GSMUA_Achr6G15120_001, GSMUA_Achr6G15450_001, GSMUA_Achr6G15920_001, GSMUA_Achr6G16780_001, GSMUA_Achr6G18000_001, GSMUA_Achr6G18050_001, GSMUA_Achr6G18420_001, GSMUA_Achr6G18510_001, GSMUA_Achr6G18520_001, GSMUA_Achr6G18690_001, GSMUA_Achr6G19500_001, GSMUA_Achr6G19520_001, GSMUA_Achr6G20290_001, GSMUA_Achr6G21440_001, GSMUA_Achr6G21990_001, GSMUA_Achr6G22290_001, GSMUA_Achr6G22360_001, GSMUA_Achr6G23200_001, GSMUA_Achr6G23740_001,
GSMUA_Achr6G24680_001, GSMUA_Achr6G24740_001, GSMUA_Achr6G25050_001, GSMUA_Achr6G25400_001, GSMUA_Achr6G25620_001, GSMUA_Achr6G26340_001, GSMUA_Achr6G26360_001, GSMUA_Achr6G26780_001, GSMUA_Achr6G26830_001, GSMUA_Achr6G27150_001, GSMUA_Achr6G27610_001, GSMUA_Achr6G27630_001, GSMUA_Achr6G28120_001, GSMUA_Achr6G28400_001, GSMUA_Achr6G28720_001, GSMUA_Achr6G29120_001, GSMUA_Achr6G29130_001, GSMUA_Achr6G29200_001, GSMUA_Achr6G29810_001, GSMUA_Achr6G29840_001, GSMUA_Achr6G30110_001, GSMUA_Achr6G30160_001, GSMUA_Achr6G30280_001, GSMUA_Achr6G30510_001, GSMUA_Achr6G30590_001,
GSMUA_Achr6G30670_001, GSMUA_Achr6G30790_001, GSMUA_Achr6G31980_001, GSMUA_Achr6G32130_001, GSMUA_Achr6G32200_001, GSMUA_Achr6G34370_001, GSMUA_Achr6G35123_001, GSMUA_Achr6G35280_001, GSMUA_Achr6G35440_001, GSMUA_Achr6G36040_001, GSMUA_Achr6G36060_001, GSMUA_Achr6G36080_001, GSMUA_Achr7G00380_001, GSMUA_Achr7G00560_001, GSMUA_Achr7G01440_001, GSMUA_Achr7G01822_001, GSMUA_Achr7G02560_001, GSMUA_Achr7G02800_001, GSMUA_Achr7G03030_001, GSMUA_Achr7G03720_001, GSMUA_Achr7G03930_001, GSMUA_Achr7G04470_001, GSMUA_Achr7G04760_001, GSMUA_Achr7G05400_001, GSMUA_Achr7G05640_001,
GSMUA_Achr7G06030_001, GSMUA_Achr7G06970_001, GSMUA_Achr7G07390_001, GSMUA_Achr7G08022_001, GSMUA_Achr7G08030_001, GSMUA_Achr7G08142_001, GSMUA_Achr7G08340_001, GSMUA_Achr7G09740_001, GSMUA_Achr7G09980_001, GSMUA_Achr7G10360_001, GSMUA_Achr7G10610_001, GSMUA_Achr7G10700_001, GSMUA_Achr7G10820_001, GSMUA_Achr7G11610_001, GSMUA_Achr7G12220_001, GSMUA_Achr7G12230_001, GSMUA_Achr7G12460_001, GSMUA_Achr7G12850_001, GSMUA_Achr7G14950_001, GSMUA_Achr7G15320_001, GSMUA_Achr7G15670_001, GSMUA_Achr7G16700_001, GSMUA_Achr7G16850_001, GSMUA_Achr7G17010_001, GSMUA_Achr7G17230_001,
GSMUA_Achr7G18570_001, GSMUA_Achr7G18620_001, GSMUA_Achr7G18680_001, GSMUA_Achr7G18940_001, GSMUA_Achr7G19770_001, GSMUA_Achr7G20540_001, GSMUA_Achr7G21080_001, GSMUA_Achr7G22710_001, GSMUA_Achr7G23000_001, GSMUA_Achr7G23420_001, GSMUA_Achr7G23790_001, GSMUA_Achr7G23850_001, GSMUA_Achr7G24060_001, GSMUA_Achr7G24300_001, GSMUA_Achr7G24430_001, GSMUA_Achr7G25750_001, GSMUA_Achr7G25760_001, GSMUA_Achr7G26620_001, GSMUA_Achr7G27090_001, GSMUA_Achr7G27430_001, GSMUA_Achr8G00360_001, GSMUA_Achr8G00410_001, GSMUA_Achr8G00590_001, GSMUA_Achr8G00810_001, GSMUA_Achr8G00970_001,
GSMUA_Achr8G01680_001, GSMUA_Achr8G02000_001, GSMUA_Achr8G02110_001, GSMUA_Achr8G02800_001, GSMUA_Achr8G02820_001, GSMUA_Achr8G04002_001, GSMUA_Achr8G04500_001, GSMUA_Achr8G05120_001, GSMUA_Achr8G07290_001, GSMUA_Achr8G07320_001, GSMUA_Achr8G07920_001, GSMUA_Achr8G09000_001, GSMUA_Achr8G09360_001, GSMUA_Achr8G10030_001, GSMUA_Achr8G10280_001, GSMUA_Achr8G11090_001, GSMUA_Achr8G11350_001, GSMUA_Achr8G11860_001, GSMUA_Achr8G12020_001, GSMUA_Achr8G12270_001, GSMUA_Achr8G12420_001, GSMUA_Achr8G13200_001, GSMUA_Achr8G13330_001, GSMUA_Achr8G13720_001, GSMUA_Achr8G14050_001,
GSMUA_Achr8G14100_001, GSMUA_Achr8G14640_001, GSMUA_Achr8G14850_001, GSMUA_Achr8G15430_001, GSMUA_Achr8G15830_001, GSMUA_Achr8G16190_001, GSMUA_Achr8G16390_001, GSMUA_Achr8G17330_001, GSMUA_Achr8G17760_001, GSMUA_Achr8G17940_001, GSMUA_Achr8G18120_001, GSMUA_Achr8G18260_001, GSMUA_Achr8G18840_001, GSMUA_Achr8G19350_001, GSMUA_Achr8G19860_001, GSMUA_Achr8G20340_001, GSMUA_Achr8G20360_001, GSMUA_Achr8G21470_001, GSMUA_Achr8G22450_001, GSMUA_Achr8G23230_001, GSMUA_Achr8G23360_001, GSMUA_Achr8G24780_001, GSMUA_Achr8G25520_001, GSMUA_Achr8G25580_001, GSMUA_Achr8G25920_001,
GSMUA_Achr8G26870_001, GSMUA_Achr8G27870_001, GSMUA_Achr8G29310_001, GSMUA_Achr8G29320_001, GSMUA_Achr8G29830_001, GSMUA_Achr8G30450_001, GSMUA_Achr8G30600_001, GSMUA_Achr8G31780_001, GSMUA_Achr8G32530_001, GSMUA_Achr8G33190_001, GSMUA_Achr8G33480_001, GSMUA_Achr8G34070_001, GSMUA_Achr8G34080_001, GSMUA_Achr8G34240_001, GSMUA_Achr8G34330_001, GSMUA_Achr9G00260_001, GSMUA_Achr9G00640_001, GSMUA_Achr9G00660_001, GSMUA_Achr9G01140_001, GSMUA_Achr9G01210_001, GSMUA_Achr9G01270_001, GSMUA_Achr9G01600_001, GSMUA_Achr9G01700_001, GSMUA_Achr9G02280_001, GSMUA_Achr9G02330_001,
GSMUA_Achr9G04210_001, GSMUA_Achr9G04570_001, GSMUA_Achr9G05170_001, GSMUA_Achr9G05560_001, GSMUA_Achr9G05940_001, GSMUA_Achr9G06040_001, GSMUA_Achr9G07220_001, GSMUA_Achr9G08120_001, GSMUA_Achr9G09520_001, GSMUA_Achr9G10060_001, GSMUA_Achr9G10420_001, GSMUA_Achr9G10570_001, GSMUA_Achr9G10670_001, GSMUA_Achr9G10680_001, GSMUA_Achr9G11430_001, GSMUA_Achr9G11730_001, GSMUA_Achr9G12840_001, GSMUA_Achr9G12860_001, GSMUA_Achr9G13590_001, GSMUA_Achr9G14160_001, GSMUA_Achr9G15120_001, GSMUA_Achr9G16220_001, GSMUA_Achr9G17530_001, GSMUA_Achr9G17540_001, GSMUA_Achr9G17720_001,
GSMUA_Achr9G17820_001, GSMUA_Achr9G18040_001, GSMUA_Achr9G18730_001, GSMUA_Achr9G18820_001, GSMUA_Achr9G19350_001, GSMUA_Achr9G19700_001, GSMUA_Achr9G19720_001, GSMUA_Achr9G19860_001, GSMUA_Achr9G20090_001, GSMUA_Achr9G20290_001, GSMUA_Achr9G21202_001, GSMUA_Achr9G21950_001, GSMUA_Achr9G22520_001, GSMUA_Achr9G22760_001, GSMUA_Achr9G22920_001, GSMUA_Achr9G23080_001, GSMUA_Achr9G23840_001, GSMUA_Achr9G24040_001, GSMUA_Achr9G24230_001, GSMUA_Achr9G25220_001, GSMUA_Achr9G25230_001, GSMUA_Achr9G25550_001, GSMUA_Achr9G26470_001, GSMUA_Achr9G26960_001, GSMUA_Achr9G27690_001,
GSMUA_Achr9G29170_001, GSMUA_Achr9G29180_001, GSMUA_Achr9G29530_001, GSMUA_AchrUn_randomG00270_001, GSMUA_AchrUn_randomG00790_001, GSMUA_AchrUn_randomG00950_001, GSMUA_AchrUn_randomG01390_001, GSMUA_AchrUn_randomG01600_001, GSMUA_AchrUn_randomG01660_001, GSMUA_AchrUn_randomG02530_001, GSMUA_AchrUn_randomG02620_001, GSMUA_AchrUn_randomG02910_001, GSMUA_AchrUn_randomG03000_001, GSMUA_AchrUn_randomG03560_001, GSMUA_AchrUn_randomG03950_001, GSMUA_AchrUn_randomG05040_001, GSMUA_AchrUn_randomG05730_001, GSMUA_AchrUn_randomG05760_001, GSMUA_AchrUn_randomG05790_001, GSMUA_AchrUn_randomG05860_001, GSMUA_AchrUn_randomG05930_001, GSMUA_AchrUn_randomG06090_001, GSMUA_AchrUn_randomG06220_001, GSMUA_AchrUn_randomG07710_001, GSMUA_AchrUn_randomG08240_001,
GSMUA_AchrUn_randomG09090_001, GSMUA_AchrUn_randomG09180_001, GSMUA_AchrUn_randomG09540_001, GSMUA_AchrUn_randomG09590_001, GSMUA_AchrUn_randomG09820_001, GSMUA_AchrUn_randomG09890_001, GSMUA_AchrUn_randomG10270_001, GSMUA_AchrUn_randomG10320_001, GSMUA_AchrUn_randomG11062_001, GSMUA_AchrUn_randomG11510_001, GSMUA_AchrUn_randomG13650_001, GSMUA_AchrUn_randomG13760_001, GSMUA_AchrUn_randomG13940_001, GSMUA_AchrUn_randomG14040_001, GSMUA_AchrUn_randomG14300_001, GSMUA_AchrUn_randomG14610_001, GSMUA_AchrUn_randomG15560_001, GSMUA_AchrUn_randomG15820_001, GSMUA_AchrUn_randomG15850_001, GSMUA_AchrUn_randomG16440_001, GSMUA_AchrUn_randomG16450_001, GSMUA_AchrUn_randomG16480_001, GSMUA_AchrUn_randomG16550_001, GSMUA_AchrUn_randomG17010_001, GSMUA_AchrUn_randomG17650_001,
GSMUA_AchrUn_randomG17660_001, GSMUA_AchrUn_randomG18060_001, GSMUA_AchrUn_randomG18890_001, GSMUA_AchrUn_randomG19270_001, GSMUA_AchrUn_randomG19510_001, GSMUA_AchrUn_randomG20360_001, GSMUA_AchrUn_randomG20370_001, GSMUA_AchrUn_randomG20450_001, GSMUA_AchrUn_randomG21490_001, GSMUA_AchrUn_randomG22280_001, GSMUA_AchrUn_randomG23190_001, GSMUA_AchrUn_randomG23210_001, GSMUA_AchrUn_randomG23640_001, GSMUA_AchrUn_randomG23770_001, GSMUA_AchrUn_randomG23840_001, GSMUA_AchrUn_randomG23900_001, GSMUA_AchrUn_randomG24080_001, GSMUA_AchrUn_randomG24082_001, GSMUA_AchrUn_randomG24112_001, GSMUA_AchrUn_randomG24113_001, GSMUA_AchrUn_randomG24720_001, GSMUA_AchrUn_randomG24760_001, GSMUA_AchrUn_randomG25590_001, GSMUA_AchrUn_randomG25980_001, GSMUA_AchrUn_randomG26500_001,
GSMUA_AchrUn_randomG27280_001, GSMUA_AchrUn_randomG28220_001, GSMUA_AchrUn_randomG28630_001, GSMUA_AchrUn_randomG29200_001

Regulon: GSMUA_Achr4G18240_001 targets
